One subsystem of Path2Models BMID000000141515, a genome-scale metabolic model of Vulcanisaeta distributa (strain DSM 14429 / JCM 11212 / NBRC 100878 / IC-017): 2 reactions and 4 genes.
The model assigns no subsystems; reactions are grouped by the KEGG pathway of their KEGG reaction, so a group may be only a fragment of its pathway. Arrows are two-way because the pipeline did not curate directions.

- 2-oxoglutarate + L-tyrosine zwitterion <=> 3-(4-hydroxyphenyl)pyruvate + L-glutamate in the intracellular. L-tyrosine:2-oxoglutarate aminotransferase (EC 2.6.1.1, 2.6.1.5, 2.6.1.57, 2.6.1.9), encoded by VDIS_RS00995 or VDIS_RS07940 or VDIS_RS12260 or VDIS_RS02940.
- H(+) + H2O + dioxygen + L-tyrosine zwitterion <=> H(+) + NH4(+) + 3-(4-hydroxyphenyl)pyruvate + hydrogen peroxide in the intracellular. L-Tyrosine:oxygen oxidoreductase (deaminating) (EC 1.4.3.2), encoded by VDIS_RS00995 or VDIS_RS02940 or VDIS_RS07940 or VDIS_RS12260.

Genes: VDIS_RS00995, VDIS_RS07940, VDIS_RS12260, VDIS_RS02940

Subsystem: Isoquinoline alkaloid biosynthesis